AGORA2 Campylobacter curvus DSM 6644: Propanoate metabolism
Organism: Campylobacter curvus DSM 6644
9 reactions and 16 genes.

reaction | equation | compartment | EC | gene rule | PMID
2-Hydroxybutyrate:NAD+ Oxidoreductase | 2-Hydroxybutyrate + NAD+ <-> 2-Oxobutanoate + H+ + NADH | cytosol | 1.1.1.27 | C514_RS0105640 | -
Acetoacetyl Coenzyme A:Acetate Coa-Transferase | Acetoacetate + ATP + CoA -> Acetoacetyl-CoA + AMP + Diphosphate | cytosol | 6.2.1.16 | (CCVT_RS06935 or C514_RS0100695 or C514_RS0109660 or CCVT_RS00630 or C514_RS0108950) and unknown gene | -
ATP:branched-chain-fatty-acid 1-phosphotransferase | ATP + H+ + Isobutyrate, 2-Methylpropanoate <-> 2-Methylpropanoyl phosphate + ADP | cytosol | - | CCVT_RS03625 | -
methylmalonyl-CoA epimerase | (R)-methylmalonyl-CoA(5-) <-> (S)-methylmalonyl-CoA(5-) | cytosol | 5.1.99.1 | WP_018137532.1 | -
S 2 Methyl 3 oxopropanoyl CoA pyruvate carboxyltransferase | (S)-methylmalonyl-CoA(5-) + Pyruvate <-> Oxaloacetate + Propanoyl-CoA | cytosol | - | C514_RS0105010 or CCVT_RS03710 | -
Malonyl CoA pyruvate carboxytransferase | Malonyl-CoA + Pyruvate <-> Acetyl-CoA + Oxaloacetate | cytosol | - | CCVT_RS03710 or C514_RS0105010 | -
Phosphate acetyltransferase | phosphate + Propanoyl-CoA -> CoA + Propanoyl phosphate | cytosol | 2.3.1.8 | C514_RS0102535 or pta | -
Propionate kinase | ADP + Propanoyl phosphate <-> ATP + Propionate | cytosol | 2.7.2.1 | CCVT_RS04635 or C514_RS0102530 | -
3-Oxopropanoate:NADP+ oxidoreductase (decarboxylating, CoA-acetylating) | CoA + 3-oxopropanoate + NADP+ <-> H+ + Malonyl-CoA + NADPH | cytosol | - | CCVT_RS07255 or C514_RS0101790 | -

Genes: C514_RS0105640, CCVT_RS06935, C514_RS0100695, C514_RS0109660, CCVT_RS00630, C514_RS0108950, CCVT_RS03625, CCVT_RS03710, C514_RS0105010, WP_018137532.1, CCVT_RS07255, C514_RS0101790, CCVT_RS04635, C514_RS0102530, C514_RS0102535, pta